Transport, Outer Membrane Porin in Phycisphaera mikurensis NBRC 102666
Subsystem of EMBL GEMs Phycisphaera mikurensis NBRC 102666, a genome-scale metabolic model of Phycisphaera mikurensis NBRC 102666. It holds 26 reactions and 1 gene.
The model file names no subsystems; reactions are grouped by the subsystem or pathway that their identifiers have in BiGG, VMH, KEGG or MetaCyc, so a group may be only a fragment of its pathway.

- N-Acetyl-D-glucosamine(anhydrous)N-Acetylmuramic acid [extracellular space] ⇌ N-Acetyl-D-glucosamine(anhydrous)N-Acetylmuramic acid [periplasm]. GlcNAc-anhMurNAc transport via diffusion (extracellular to periplasm), no gene assigned.
- L-Arginine [extracellular space] ⇌ L-Arginine [periplasm]. L-arginine transport via diffusion (extracellular to periplasm), no gene assigned.
- L-Aspartate [extracellular space] ⇌ L-Aspartate [periplasm]. L-aspartate transport via diffusion (extracellular to periplasm), no gene assigned.
- Calcium [extracellular space] ⇌ Calcium [periplasm]. Calcium (Ca+2) transport via diffusion (extracellular to periplasm) (EC 3.6.3.8), no gene assigned.
- Cadmium [extracellular space] ⇌ Cadmium [periplasm]. Cadmium (Cd+2) transport via diffusion (extracellular to periplasm), no gene assigned.
- Chloride [extracellular space] ⇌ Chloride [periplasm]. Chloride (Cl-1) transport via diffusion (extracellular to periplasm), no gene assigned.
- D-Alanine [extracellular space] ⇌ D-Alanine [periplasm]. D-Alanine transport via diffusion (extracellular to periplasm), no gene assigned.
- D Arabinose [extracellular space] ⇌ D Arabinose [periplasm]. D-arabinose transport via diffusion (extracellular to periplasm), encoded by WP_053230204.1.
- Decanoate (n-C10:0) [extracellular space] ⇌ Decanoate (n-C10:0) [periplasm]. Decanoate transport via diffusion (extracellular to periplasm), no gene assigned.
- Fe2+ [extracellular space] ⇌ Fe2+ [periplasm]. Iron (II) transport via diffusion (extracellular to periplasm), no gene assigned.
- Fe3+ [extracellular space] ⇌ Fe3+ [periplasm]. Iron (III) transport via diffusion (extracellular to periplasm), no gene assigned.
- Sn-Glycero-3-phosphoethanolamine [extracellular space] ⇌ Sn-Glycero-3-phosphoethanolamine [periplasm]. Glycero-3-phosphoethanolamine transport via diffusion (extracellular to periplasm), no gene assigned.
- H2O [extracellular space] ⇌ H2O [periplasm]. H2O transport via diffusion (extracellular to periplasm), spontaneous (no gene).
- Hydrogen sulfide [extracellular space] ⇌ Hydrogen sulfide [periplasm]. H2s transport via diffusion (extracellular to periplasm), no gene assigned.
- L-Histidine [extracellular space] ⇌ L-Histidine [periplasm]. L-histidine transport via diffusion (extracellular to periplasm), no gene assigned.
- Hexanoate (n-C6:0) [extracellular space] ⇌ Hexanoate (n-C6:0) [periplasm]. Hexanoate transport via diffusion (extracellular to periplasm), no gene assigned.
- Myo-Inositol [extracellular space] ⇌ Myo-Inositol [periplasm]. Inositol transport via diffusion (extracellular to periplasm), no gene assigned.
- L-Lysine [extracellular space] ⇌ L-Lysine [periplasm]. L-lysine transport via diffusion (extracellular to periplasm), no gene assigned.
- Ammonium [extracellular space] ⇌ Ammonium [periplasm]. Ammonia transport via diffusion (extracellular to periplasm), spontaneous (no gene).
- Nitrite [extracellular space] ⇌ Nitrite [periplasm]. Nitrite transport via diffusion (extracellular to periplasm), no gene assigned.
- O2 [extracellular space] ⇌ O2 [periplasm]. Oxygen transport via diffusion (extracellular to periplasm), no gene assigned.
- Octanoate (n-C8:0) [extracellular space] ⇌ Octanoate (n-C8:0) [periplasm]. Octanoate transport via diffusion (extracellular to periplasm), no gene assigned.
- L-Proline [extracellular space] ⇌ L-Proline [periplasm]. L-proline transport via diffusion (extracellular to periplasm), no gene assigned.
- Salicin [extracellular space] ⇌ Salicin [periplasm]. Salicin transport transport via diffusion extracellular to periplasm, encoded by WP_053230204.1.
- Trehalose [extracellular space] ⇌ Trehalose [periplasm]. Trehalose transport via diffusion (extracellular to periplasm), no gene assigned.
- L-Xylulose [extracellular space] ⇌ L-Xylulose [periplasm]. L-xylulose transport via diffusion (extracellular to periplasm), no gene assigned.